# RNA processing > pre-RNA splicing > U2-type-intron-specific major spliceosome > U2 small nuclear ribonucleoprotein particle (snRNP) > splicing factor 3B complex > component SF3B4/SAP49

Organism: Chenopodium quinoa
Source: MapMan bin assignment (MapMan store resource 546)

Genes assigned to this bin (2):
- aur62007997-ra
- aur62003178-ra

Identifier: 16.1.1.2.4.4
Parent bin: RNA processing > pre-RNA splicing > U2-type-intron-specific major spliceosome > U2 small nuclear ribonucleoprotein particle (snRNP) > splicing factor 3B complex
